A KEGG organism pathway
Organism: Tepiditoga spiralis (Prokaryotes > Bacteria > Thermotogota > Tepiditoga)
The steps and any description are KEGG's general ones. This genome's genes are matched to them by orthology.

## Reaction sequence 1 (genes listed for only part of it)
1. D-Glyceraldehyde 3-phosphate + Pyruvate <=> 1-Deoxy-D-xylulose 5-phosphate. Pyruvate + D-Glyceraldehyde 3-phosphate <=> 1-Deoxy-D-xylulose 5-phosphate + CO2 (R05636, EC 2.2.1.7). Catalysed by 1-deoxy-D-xylulose-5-phosphate synthase: dxs (OSSY52_19980).
2. 1-Deoxy-D-xylulose 5-phosphate => 2-C-Methyl-D-erythritol 4-phosphate. 2-C-Methyl-D-erythritol 4-phosphate + NADP+ <=> 1-Deoxy-D-xylulose 5-phosphate + NADPH + H+ (R05688, EC 1.1.1.267). Catalysed by 1-deoxy-D-xylulose-5-phosphate reductoisomerase: dxr (OSSY52_15270).
3. 2-C-Methyl-D-erythritol 4-phosphate => 4-(Cytidine 5'-diphospho)-2-C-methyl-D-erythritol. 2-C-Methyl-D-erythritol 4-phosphate + CTP <=> 4-(Cytidine 5'-diphospho)-2-C-methyl-D-erythritol + Diphosphate (R05633, EC 2.7.7.60). Catalysed by 2-C-methyl-D-erythritol 4-phosphate cytidylyltransferase: ispD (OSSY52_13350).
4. 4-(Cytidine 5'-diphospho)-2-C-methyl-D-erythritol => 2-Phospho-4-(cytidine 5'-diphospho)-2-C-methyl-D-erythritol. 4-(Cytidine 5'-diphospho)-2-C-methyl-D-erythritol + ATP <=> 2-Phospho-4-(cytidine 5'-diphospho)-2-C-methyl-D-erythritol + ADP (R05634, EC 2.7.1.148). Catalysed by 4-diphosphocytidyl-2-C-methyl-D-erythritol kinase: ispE (OSSY52_11650).
5. 2-Phospho-4-(cytidine 5'-diphospho)-2-C-methyl-D-erythritol => 2-C-Methyl-D-erythritol 2,4-cyclodiphosphate. 2-Phospho-4-(cytidine 5'-diphospho)-2-C-methyl-D-erythritol <=> 2-C-Methyl-D-erythritol 2,4-cyclodiphosphate + CMP (R05637, EC 4.6.1.12). Catalysed by 2-C-methyl-D-erythritol 2,4-cyclodiphosphate synthase: ispF (OSSY52_08030).
6. 2-C-Methyl-D-erythritol 2,4-cyclodiphosphate => 1-Hydroxy-2-methyl-2-butenyl 4-diphosphate. 2-C-Methyl-D-erythritol 2,4-cyclodiphosphate + 2 Reduced ferredoxin <=> 1-Hydroxy-2-methyl-2-butenyl 4-diphosphate + H2O + 2 Oxidized ferredoxin (R08689, EC 1.17.7.1). Catalysed by (E)-4-hydroxy-3-methylbut-2-enyl-diphosphate synthase: ispG (OSSY52_15290). Alternatively: 1-Hydroxy-2-methyl-2-butenyl 4-diphosphate + H2O + Oxidized flavodoxin <=> 2-C-Methyl-D-erythritol 2,4-cyclodiphosphate + Reduced flavodoxin (R10859, EC 1.17.7.3). Catalysed by (E)-4-hydroxy-3-methylbut-2-enyl-diphosphate synthase: ispG.
7. 1-Hydroxy-2-methyl-2-butenyl 4-diphosphate => Isopentenyl diphosphate. 1-Hydroxy-2-methyl-2-butenyl 4-diphosphate + 2 Reduced ferredoxin + 2 H+ <=> Isopentenyl diphosphate + 2 Oxidized ferredoxin + H2O (R05884, EC 1.17.7.4). Catalysed by 4-hydroxy-3-methylbut-2-en-1-yl diphosphate reductase: OSSY52_06060.
8. Isopentenyl diphosphate <=> Dimethylallyl diphosphate. Reaction R01123. No gene is listed for this step.

## Reaction sequence 2
1. Dimethylallyl diphosphate + Isopentenyl diphosphate => Geranyl diphosphate. Dimethylallyl diphosphate + Isopentenyl diphosphate <=> Diphosphate + Geranyl diphosphate (R01658, EC 2.5.1.1). Catalysed by geranylgeranyl diphosphate synthase, type II: OSSY52_20830.
2. Geranyl diphosphate + Isopentenyl diphosphate => trans,trans-Farnesyl diphosphate. Geranyl diphosphate + Isopentenyl diphosphate <=> Diphosphate + trans,trans-Farnesyl diphosphate (R02003, EC 2.5.1.10). Catalysed by geranylgeranyl diphosphate synthase, type II: OSSY52_20830.
3. trans,trans-Farnesyl diphosphate + Isopentenyl diphosphate => Geranylgeranyl diphosphate. trans,trans-Farnesyl diphosphate + Isopentenyl diphosphate <=> Diphosphate + Geranylgeranyl diphosphate (R02061, EC 2.5.1.29). Catalysed by geranylgeranyl diphosphate synthase, type II: OSSY52_20830.

## Further reactions
- Acetyl-CoA <=> Acetoacetyl-CoA. 2 Acetyl-CoA <=> CoA + Acetoacetyl-CoA (R00238, EC 2.3.1.9). Catalysed by acetyl-CoA C-acetyltransferase: OSSY52_05590, OSSY52_16730.
- 1-Hydroxy-2-methyl-2-butenyl 4-diphosphate => Dimethylallyl diphosphate. Dimethylallyl diphosphate + 2 Oxidized ferredoxin + H2O <=> 1-Hydroxy-2-methyl-2-butenyl 4-diphosphate + 2 Reduced ferredoxin + 2 H+ (R08210, EC 1.17.7.4). Catalysed by 4-hydroxy-3-methylbut-2-en-1-yl diphosphate reductase: OSSY52_06060.
- trans,trans-Farnesyl diphosphate => di-trans,poly-cis-Undecaprenyl diphosphate. trans,trans-Farnesyl diphosphate + 8 Isopentenyl diphosphate <=> di-trans,poly-cis-Undecaprenyl diphosphate + 8 Diphosphate (R06447, EC 2.5.1.31). Catalysed by undecaprenyl diphosphate synthase: uppS (OSSY52_07900).

## Compounds on the reference map, across all species
Pyruvate; Acetyl-CoA; D-Glyceraldehyde 3-phosphate; Isopentenyl diphosphate; Dimethylallyl diphosphate; Acetoacetyl-CoA; Geranyl diphosphate; Geranylgeranyl diphosphate; (S)-3-Hydroxy-3-methylglutaryl-CoA; (R)-Mevalonate; trans,trans-Farnesyl diphosphate; (R)-5-Phosphomevalonate; (2E,6E)-Farnesol; (R)-5-Diphosphomevalonate; all-trans-Hexaprenyl diphosphate; cis-1,4-Polyisoprene; 2-trans,6-trans-Farnesal; all-trans-Nonaprenyl diphosphate; all-trans-Octaprenyl diphosphate; all-trans-Heptaprenyl diphosphate; Protein C-terminal S-farnesyl-L-cysteine; di-trans,poly-cis-Undecaprenyl diphosphate; Protein C-terminal S-farnesyl-L-cysteine methyl ester; Phytyl diphosphate; ditrans,polycis-Polyprenyl diphosphate; Polyprenol; 2-C-Methyl-D-erythritol 4-phosphate; 4-(Cytidine 5'-diphospho)-2-C-methyl-D-erythritol; 2-Phospho-4-(cytidine 5'-diphospho)-2-C-methyl-D-erythritol; 1-Deoxy-D-xylulose 5-phosphate; 2-C-Methyl-D-erythritol 2,4-cyclodiphosphate; 1-Hydroxy-2-methyl-2-butenyl 4-diphosphate; Isoprene; 2-cis,6-trans-Farnesyl diphosphate; all-trans-Decaprenyl diphosphate; trans,octacis-Decaprenyl diphosphate; Farnesylcysteine; 2-cis,6-cis-Farnesyl diphosphate; tritrans,heptacis-Undecaprenyl diphosphate; trans,polycis-Polyprenyl diphosphate; S-Farnesyl protein; trans,trans-Farnesyl phosphate; Isopentenyl phosphate; (R)-Mevalonate 3-phosphate; (R)-Mevalonate 3,5-bisphosphate; trans-Anhydromevalonate 5-phosphate

This pathway is Terpenoid backbone biosynthesis - Tepiditoga spiralis.
KEGG pathway ocy00900
Class: Metabolism > Metabolism of terpenoids and polyketides

Terpenoids, also known as isoprenoids, are a large class of natural products consisting of isoprene (C5) units. There are two biosynthetic pathways, the mevalonate pathway and the non-mevalonate pathway or the MEP/DOXP pathway, for the terpenoid building blocks: isopentenyl diphosphate (IPP) and dimethylallyl diphosphate (DMAPP). The action of prenyltransferases then generates higher-order building blocks: geranyl diphosphate (GPP), farsenyl diphosphate (FPP), and geranylgeranyl diphosphate (GGPP), which are the precursors of monoterpenoids (C10), sesquiterpenoids (C15), and diterpenoids (C20), respectively. Condensation of these building blocks gives rise to the precursors of sterols (C30) and carotenoids (C40). The MEP/DOXP pathway is absent in higher animals and fungi, but in green plants the MEP/DOXP and mevalonate pathways co-exist in separate cellular compartments. The MEP/DOXP pathway, operating in the plastids, is responsible for the formation of essential oil monoterpenes and linalyl acetate, some sesquiterpenes, diterpenes, and carotenoids and phytol. The mevalonate pathway, operating in the cytosol, gives rise to triterpenes, sterols, and most sesquiterpenes.

## Related pathways
- Glycolysis / Gluconeogenesis; Cysteine and methionine metabolism
